Aminobenzoate degradation in Vibrio mimicus VM603
Subsystem of AGORA2 Vibrio mimicus VM603, a genome-scale metabolic model of Vibrio mimicus VM603, version 2.01. It holds 5 reactions and 7 genes.

reaction | equation | compartment | EC | gene rule | PMID
4HBALDDH: 4 Hydroxybenzaldehyde NADP oxidoreductase | 4-Hydroxybenzaldehyde (iJN746) + H2O + NADP+ => 4-hydroxybenzoate + 2 H+ + NADPH | cytosol | - | WP_000946635.1 | -
4HBZCL: 4 hydroxybenzoate carboxy lyase phenol forming | 4-hydroxybenzoate + H+ <=> CO2 + Phenol | cytosol | - | WP_000357925.1 or VMB_RS14640 | -
ADAPH: Aryl dialkyl phosphate hydrolase | Aryl dialkyl phosphate + H2O <=> Dialkyl phosphate + H+ + Phenol | cytosol | - | VMB_RS04590 or WP_001087854.1 | -
4NTPPH2: 4-Nitrophenyl phosphate phosphohydrolase | 4-nitrophenyl phosphate(2-) + H2O => H+ + phosphate + 4-Hydroxynitrobenzene, p-Nitrophenol | cytosol | 3.1.3.1, 3.1.3.2, 3.1.3.41 | VMB_RS12010 | -
AAT: ATP:anthranilate N-adenylyltransferase | anthranilate + ATP <=> N-Adenylylanthranilate + Diphosphate | cytosol | - | VMB_RS01610 | -

Genes: WP_000946635.1, WP_000357925.1, VMB_RS14640, VMB_RS12010, VMB_RS01610, VMB_RS04590, WP_001087854.1